RNA degradation - Hymenobacter psoromatis
KEGG pathway hyp03018
Organism: Hymenobacter psoromatis (Prokaryotes > Bacteria > Bacteroidota > Hymenobacter)
Projected from a reference pathway through KEGG orthologs, so not all of it need apply to this organism.
Class: Genetic Information Processing > Folding, sorting and degradation

## Genes
  eno (A0257_17110): phosphopyruvate hydratase [K01689; EC 4.2.1.11]
  A0257_02830: polyribonucleotide nucleotidyltransferase [K00962; EC 2.7.7.8]
  A0257_05105: DEAD/DEAH box helicase [K11927; EC 5.6.2.7]
  A0257_08715: DEAD/DEAH box helicase [K11927; EC 5.6.2.7]
  A0257_00265: DEAD/DEAH box helicase [K11927; EC 5.6.2.7]
  A0257_14155: ribonuclease R [K12573; EC 3.1.13.1]
  A0257_05215: RNA helicase [K05592; EC 5.6.2.7]
  A0257_01765: hypothetical protein [K05592; EC 5.6.2.7]
  A0257_16900: ATP-dependent DNA helicase RecQ [K03654; EC 5.6.2.4]
  A0257_06040: ATP-dependent DNA helicase RecQ [K03654; EC 5.6.2.4]
  A0257_20975: recombinase RecQ [K03654; EC 5.6.2.4]
  A0257_19900: hypothetical protein [K03628]
  A0257_08310: ribonuclease Y [K18682; EC 3.1.-.-]
  A0257_00150: 6-phosphofructokinase [K00850; EC 2.7.1.11]
  A0257_15265: hypothetical protein [K04043]
  A0257_07320: molecular chaperone DnaK [K04043]
  groEL (A0257_02295): molecular chaperone GroEL [K04077; EC 5.6.1.7]
  A0257_12290: polyphosphate kinase 1 [K00937; EC 2.7.4.1]
  A0257_06180: tRNA nucleotidyltransferase [K00970; EC 2.7.7.19]
